Organism: Secale cereale
Source: MapMan bin assignment (PLAZA 5.0)

Genes assigned to this bin (6):
GWHGASIY008123, GWHGASIY011849, GWHGASIY019494, GWHGASIY020682, GWHGASIY025615, GWHGASIY038578

MapMan bin: RNA processing > messenger ribonucleoparticle (mRNP) export > TREX/THO mRNP trafficking complex > mRNA export adaptor activities > mRNA-binding adaptor (ALY/Tho4)
Identifier: 16.10.1.2.1
Parent bin: RNA processing > messenger ribonucleoparticle (mRNP) export > TREX/THO mRNP trafficking complex > mRNA export adaptor activities
